Peptidyl-diphthamide biosynthesis in Linderina pennispora

Class: Protein modification. Proteins placed by automatic annotation (unreviewed entries).

Member: 2-(3-amino-3-carboxypropyl)histidine synthase (EC 2.5.1.108). Genes: DL89DRAFT_212590 (A0A1Y1W8K7)
  L-histidyl-[translation elongation factor 2] + S-adenosyl-L-methionine = 2-[(3S)-amino-3-carboxypropyl]-L-histidyl-[translation elongation factor 2] + S-methyl-5'-thioadenosine + H(+) [RHEA:36783]
Member: diphthine methyl ester synthase (EC 2.1.1.314). Genes: DL89DRAFT_223236 (A0A1Y1W9J3)
  2-[(3S)-amino-3-carboxypropyl]-L-histidyl-[translation elongation factor 2] + 4 S-adenosyl-L-methionine = diphthine methyl ester-[translation elongation factor 2] + 4 S-adenosyl-L-homocysteine + 3 H(+) [RHEA:42652]
Member. Genes: DL89DRAFT_220267 (A0A1Y1WM25)
  2 [3Fe-4S](0)-[protein] + 2 Fe(2+)-[Dph3] + NADH = 2 [4Fe-4S](1+)-[protein] + 2 [Dph3] + NAD(+) + H(+) [RHEA:71239]
  [3Fe-4S](1+)-[protein] + Fe(2+)-[Dph3] = [3Fe-4S](0)-[protein] + Fe(3+)-[Dph3] [RHEA:71235]
Other members. Genes: DL89DRAFT_291817 (A0A1Y1WDP0), DL89DRAFT_214165 (A0A1Y1WIF5)
